Coenzyme metabolism > prenylquinone biosynthesis > accessory protein activities > accessory protein (COQ9)
Fragaria vesca, MapMan bin assignment (PLAZA 5.0)

Identifier: 7.8.5.3
Parent bin: Coenzyme metabolism > prenylquinone biosynthesis > accessory protein activities

Genes assigned to this bin (1):
- FvH4_7g05500
